One subsystem of EMBL GEMs Microbacterium testaceum StLB037, a genome-scale metabolic model of Microbacterium testaceum StLB037: 3 reactions and 1 gene.
The model file names no subsystems; reactions are grouped by the subsystem or pathway that their identifiers have in BiGG, VMH, KEGG or MetaCyc, so a group may be only a fragment of its pathway.

1. FmnRD dependent monooxygenase  methanesulfonate
   Methanesulfonate + O2 + Flavin mononucleotide reduced => Formaldehyde + FMN + H+ + H2O + Sulfite  (cytosol)
   Genes: WP_043362406.1

2. FMN dependent monooxygenase  hexanesulfonate
   O2 + Flavin mononucleotide reduced + Hexanesulfonate => FMN + H+ + H2O + Sulfite + Hexanal  (cytosol)
   Genes: WP_043362406.1

3. FMN dependent monooxygenase  taurine
   O2 + Taurine + Flavin mononucleotide reduced => FMN + H+ + H2O + Sulfite + Aminoacetaldehyde  (cytosol)
   Genes: WP_043362406.1

Subsystem: Phosphate and sulfur